Regulon: OGLUM04G23760 targets
Species: Oryza glumaepatula
Database: PlantRegMap
Method: promoter scan with the factor's binding motif, no further support

Genes with the motif in their promoter (667):
OGLUM01G16870 OGLUM03G03820 OGLUM07G27220 OGLUM07G21970 OGLUM01G11460 OGLUM04G19780 OGLUM12G04160 OGLUM06G17700 OGLUM10G18340 OGLUM05G00700 OGLUM02G29030 OGLUM10G18650 EPlOGLuG00000003177 OGLUM08G05660 OGLUM04G00290 OGLUM01G21030 OGLUM08G20960 OGLUM11G11280 OGLUM11G16280 OGLUM04G08490 OGLUM10G02730 OGLUM11G16110 OGLUM06G09360 OGLUM07G02330 OGLUM09G10750
OGLUM07G16280 OGLUM04G09790 OGLUM04G12130 OGLUM06G15530 OGLUM12G21110 OGLUM05G23920 OGLUM05G27310 OGLUM06G26990 OGLUM02G12060 OGLUM11G22860 OGLUM05G24520 OGLUM02G23070 OGLUM02G15940 OGLUM01G02840 OGLUM03G41490 EPlOGLuG00000000586 OGLUM07G04690 OGLUM01G40910 OGLUM12G20470 OGLUM10G06310 OGLUM11G09860 OGLUM01G30960 OGLUM10G17040 OGLUM11G08200 OGLUM07G16940
OGLUM04G10590 OGLUM02G33050 OGLUM02G01570 OGLUM11G02350 OGLUM10G16790 OGLUM01G45630 OGLUM01G48430 OGLUM02G05830 OGLUM04G03730 OGLUM12G21930 OGLUM10G09400 OGLUM02G09600 OGLUM11G14090 OGLUM06G14950 EPlOGLuG00000000039 EPlOGLuG00000003367 EPlOGLuG00000002360 OGLUM02G11040 OGLUM02G38260 OGLUM05G09940 OGLUM02G17390 OGLUM03G16910 OGLUM06G13550 OGLUM01G27240 OGLUM11G06850
OGLUM07G00570 EPlOGLuG00000002296 OGLUM04G15010 OGLUM09G18600 OGLUM01G22630 OGLUM06G16450 OGLUM06G00590 OGLUM11G14620 OGLUM12G21380 OGLUM05G02790 OGLUM06G25710 OGLUM10G01470 EPlOGLuG00000003442 OGLUM12G15070 OGLUM03G15900 OGLUM01G46530 OGLUM12G00450 OGLUM03G38790 OGLUM05G14210 OGLUM04G20940 OGLUM06G12600 OGLUM07G02550 OGLUM10G19550 OGLUM06G02300 OGLUM03G39870
OGLUM09G07860 OGLUM07G08820 EPlOGLuG00000000996 OGLUM01G23500 OGLUM07G21090 OGLUM03G16180 OGLUM10G12630 OGLUM01G25540 OGLUM03G33850 EPlOGLuG00000001858 OGLUM03G37070 OGLUM12G00160 OGLUM05G26760 OGLUM11G03360 OGLUM10G07320 OGLUM11G10240 OGLUM08G20550 OGLUM07G23490 OGLUM03G09390 OGLUM02G19780 OGLUM11G19330 OGLUM10G18660 OGLUM03G14970 OGLUM11G07530 OGLUM06G03630
OGLUM01G33110 OGLUM08G24000 OGLUM10G18170 OGLUM01G48590 OGLUM08G03740 OGLUM10G09300 OGLUM07G13040 OGLUM03G01500 OGLUM05G02860 OGLUM01G42080 OGLUM02G25380 OGLUM04G00600 OGLUM03G20400 OGLUM10G19580 OGLUM10G10840 OGLUM01G47890 OGLUM08G11150 OGLUM09G04890 OGLUM04G16120 OGLUM07G03740 OGLUM02G04270 OGLUM11G11740 OGLUM06G22810 OGLUM03G31060 OGLUM08G14540
EPlOGLuG00000001446 OGLUM03G07700 OGLUM02G04370 OGLUM06G27750 OGLUM08G07990 OGLUM09G20760 OGLUM06G05330 OGLUM08G00520 OGLUM07G23990 OGLUM03G07860 OGLUM02G08750 OGLUM04G02360 EPlOGLuG00000002095 OGLUM01G03820 EPlOGLuG00000003407 OGLUM06G26890 OGLUM05G18360 OGLUM08G22640 OGLUM01G26120 OGLUM11G04350 OGLUM09G09570 OGLUM02G07840 OGLUM11G16800 OGLUM05G15180 OGLUM02G35650
OGLUM03G03890 OGLUM05G11140 OGLUM03G19780 OGLUM01G11040 OGLUM02G04870 OGLUM12G01740 OGLUM02G24780 OGLUM02G03490 OGLUM06G20240 OGLUM04G24520 OGLUM12G05890 OGLUM01G41940 OGLUM11G19020 EPlOGLuG00000002909 OGLUM06G23000 OGLUM01G48900 OGLUM08G22100 OGLUM06G20100 OGLUM09G19570 OGLUM08G06190 OGLUM07G01150 OGLUM07G04530 OGLUM03G37720 OGLUM04G14140 OGLUM07G18380
OGLUM08G15370 OGLUM08G03870 OGLUM08G13510 OGLUM03G16340 OGLUM02G38660 EPlOGLuG00000000964 OGLUM01G40840 OGLUM05G18720 OGLUM05G12420 OGLUM03G27330 OGLUM07G23360 OGLUM05G21100 OGLUM02G35970 OGLUM06G23300 OGLUM03G07810 OGLUM02G00550 OGLUM06G01860 OGLUM05G11500 OGLUM01G24310 OGLUM08G21610 OGLUM02G13690 OGLUM02G09570 OGLUM11G15520 OGLUM01G43960 OGLUM11G08790
OGLUM07G18810 OGLUM08G05830 OGLUM11G17270 OGLUM08G15470 OGLUM01G38430 OGLUM05G08650 OGLUM03G01250 OGLUM02G28690 OGLUM08G05180 EPlOGLuG00000003340 OGLUM01G14490 OGLUM09G07580 OGLUM02G09770 EPlOGLuG00000000805 OGLUM02G11230 OGLUM09G08600 OGLUM04G19370 OGLUM06G25440 EPlOGLuG00000000138 OGLUM03G18260 OGLUM12G18670 OGLUM05G00810 OGLUM07G09120 OGLUM08G02820 EPlOGLuG00000001874
OGLUM06G24480 OGLUM06G05320 OGLUM07G23340 OGLUM07G15200 OGLUM02G16590 OGLUM12G08160 OGLUM06G17400 OGLUM06G00060 OGLUM01G14930 OGLUM08G17730 OGLUM03G00640 OGLUM11G17010 OGLUM02G12690 OGLUM04G01820 OGLUM01G44520 OGLUM03G37100 OGLUM02G25490 OGLUM01G22080 OGLUM03G08770 OGLUM04G28120 OGLUM04G22060 OGLUM11G17490 EPlOGLuG00000000726 OGLUM01G15410 OGLUM01G22870
OGLUM12G06670 OGLUM03G22000 OGLUM06G24400 OGLUM01G23690 OGLUM10G12700 OGLUM04G02310 OGLUM07G13420 OGLUM06G25580 OGLUM09G16480 OGLUM04G02730 EPlOGLuG00000002830 OGLUM10G00800 OGLUM01G24830 OGLUM12G21760 EPlOGLuG00000000159 OGLUM05G15000 OGLUM01G03560 EPlOGLuG00000003472 OGLUM04G17460 OGLUM05G05030 OGLUM05G29020 OGLUM10G08950 OGLUM01G32410 OGLUM06G18470 OGLUM09G16350
EPlOGLuG00000003440 OGLUM05G16720 OGLUM02G10410 OGLUM07G22090 OGLUM07G13780 OGLUM11G21640 OGLUM12G05520 OGLUM05G20750 OGLUM02G08640 OGLUM02G29110 OGLUM05G06690 OGLUM02G06420 EPlOGLuG00000003245 OGLUM12G13760 OGLUM07G19540 OGLUM05G15960 OGLUM06G21290 OGLUM12G06190 OGLUM01G46900 OGLUM01G46600 OGLUM06G11640 OGLUM01G09710 OGLUM07G19810 OGLUM11G20100 OGLUM03G25690
OGLUM07G00070 OGLUM05G00880 OGLUM01G28760 OGLUM10G08220 OGLUM01G21090 OGLUM06G12000 OGLUM06G16900 OGLUM01G28130 OGLUM01G46080 OGLUM11G09050 OGLUM11G22070 OGLUM02G38820 OGLUM10G00760 EPlOGLuG00000002676 OGLUM01G46750 OGLUM10G05390 OGLUM12G04800 OGLUM03G36740 OGLUM06G21430 OGLUM12G09890 OGLUM01G16530 OGLUM10G09630 OGLUM06G12960 OGLUM11G18100 OGLUM04G00590
OGLUM10G17490 OGLUM12G04420 OGLUM02G17840 OGLUM02G39270 OGLUM01G13400 OGLUM11G21430 OGLUM03G07690 OGLUM03G36350 OGLUM01G48990 OGLUM12G11610 OGLUM12G08490 OGLUM11G00110 OGLUM02G20680 OGLUM06G18440 OGLUM07G27380 OGLUM03G00200 OGLUM08G17710 OGLUM05G14870 OGLUM02G22220 OGLUM02G27200 OGLUM05G07050 OGLUM10G13280 OGLUM06G25690 OGLUM08G02320 OGLUM11G22240
OGLUM01G30920 OGLUM11G03290 OGLUM06G24430 OGLUM02G00140 OGLUM12G17860 EPlOGLuG00000001190 OGLUM03G32190 OGLUM03G26660 EPlOGLuG00000002154 OGLUM03G16840 OGLUM09G03710 OGLUM04G12440 OGLUM10G18050 OGLUM11G15030 OGLUM05G20390 OGLUM12G05090 OGLUM11G11370 OGLUM07G02630 OGLUM04G22110 OGLUM09G11180 OGLUM11G20170 OGLUM03G40340 OGLUM09G20320 OGLUM03G07430 OGLUM01G00670
OGLUM06G13650 OGLUM02G23540 OGLUM03G03330 OGLUM01G24160 OGLUM11G07880 OGLUM02G26790 OGLUM07G22440 OGLUM04G17940 OGLUM03G39570 EPlOGLuG00000001229 OGLUM01G10290 OGLUM10G14100 EPlOGLuG00000000415 OGLUM09G20640 OGLUM02G23040 OGLUM10G19240 OGLUM08G08750 OGLUM07G24030 OGLUM08G23170 OGLUM11G06480 OGLUM11G14360 OGLUM06G11060 OGLUM01G38230 OGLUM12G17460 OGLUM11G21310
OGLUM07G23040 OGLUM02G20960 OGLUM05G17730 OGLUM03G31710 OGLUM04G07430 OGLUM05G14890 OGLUM10G17320 OGLUM11G03410 OGLUM06G14530 OGLUM11G09030 OGLUM12G21030 EPlOGLuG00000003055 OGLUM01G47650 OGLUM09G05320 OGLUM07G08790 OGLUM07G19270 OGLUM10G02110 OGLUM07G01780 EPlOGLuG00000001825 OGLUM07G00870 OGLUM04G25380 OGLUM11G02840 OGLUM01G07240 OGLUM12G08050 OGLUM05G09930
OGLUM10G12610 OGLUM02G00570 OGLUM05G00690 OGLUM09G09820 OGLUM09G15510 OGLUM01G46740 OGLUM03G32780 OGLUM08G22080 OGLUM01G15060 OGLUM12G13880 OGLUM09G08920 OGLUM12G07210 OGLUM03G08760 OGLUM04G01620 OGLUM01G20140 OGLUM05G18220 OGLUM03G30010 OGLUM05G14190 EPlOGLuG00000000744 OGLUM06G29650 OGLUM08G03660 OGLUM02G36690 OGLUM05G03090 OGLUM04G04470 OGLUM12G18720
OGLUM10G15610 OGLUM03G21490 OGLUM04G08740 OGLUM01G35180 OGLUM07G05200 OGLUM06G21820 OGLUM05G00110 OGLUM10G08460 OGLUM03G06340 OGLUM12G09740 EPlOGLuG00000002241 OGLUM06G12120 OGLUM01G15880 OGLUM03G25850 OGLUM12G20480 OGLUM01G47620 OGLUM09G03430 OGLUM12G15550 OGLUM03G07370 OGLUM06G25740 OGLUM01G39560 OGLUM05G06110 OGLUM03G34520 OGLUM07G14870 OGLUM06G11410
OGLUM08G07140 OGLUM01G13180 OGLUM02G04260 EPlOGLuG00000000527 OGLUM10G13370 OGLUM03G38450 EPlOGLuG00000001121 OGLUM10G11880 OGLUM08G03530 OGLUM02G02300 OGLUM04G14800 OGLUM02G26000 OGLUM11G21870 OGLUM06G09030 OGLUM11G21440 OGLUM01G17980 EPlOGLuG00000001334 OGLUM01G47130 EPlOGLuG00000001559 OGLUM02G01290 OGLUM01G47610 OGLUM11G03790 EPlOGLuG00000002036 OGLUM06G14100 EPlOGLuG00000002307
OGLUM12G19220 OGLUM08G23590 OGLUM09G07740 OGLUM01G25160 EPlOGLuG00000003174 OGLUM04G23280 EPlOGLuG00000002162 OGLUM06G01380 OGLUM11G17500 OGLUM08G05310 OGLUM01G06900 OGLUM02G22830 OGLUM01G05420 OGLUM07G20840 OGLUM01G33280 OGLUM03G22830 OGLUM10G12620 OGLUM05G07560 OGLUM06G26900 OGLUM04G01880 OGLUM01G38980 OGLUM05G05060 OGLUM10G17850 OGLUM03G25200 OGLUM07G26350
OGLUM10G13820 OGLUM08G06130 OGLUM12G18020 OGLUM11G13990 EPlOGLuG00000003569 OGLUM12G05450 OGLUM08G08570 OGLUM10G00360 OGLUM06G02260 OGLUM04G17190 EPlOGLuG00000001013 OGLUM08G24900 OGLUM02G35510 OGLUM07G06010 OGLUM03G28100 OGLUM01G48620 OGLUM01G02870 OGLUM09G10660 OGLUM09G06060 OGLUM04G26850 OGLUM06G08330 OGLUM02G21040 OGLUM02G23890 OGLUM01G22130 OGLUM04G21910
OGLUM01G42830 OGLUM01G28160 OGLUM12G05460 OGLUM01G36600 OGLUM08G04600 EPlOGLuG00000003551 OGLUM11G00150 OGLUM06G14400 OGLUM01G38800 OGLUM05G21040 OGLUM05G01800 OGLUM06G14560 OGLUM03G32620 OGLUM06G26730 OGLUM01G27100 OGLUM07G23550 OGLUM09G16920 OGLUM03G06550 OGLUM06G05360 OGLUM05G02640 OGLUM04G02330 OGLUM10G09920 OGLUM06G05250 OGLUM03G20740 OGLUM08G05940
OGLUM05G17470 OGLUM12G18910 OGLUM03G30410 OGLUM12G09270 EPlOGLuG00000001647 OGLUM01G06080 OGLUM10G01170 OGLUM01G17890 EPlOGLuG00000003246 OGLUM08G11480 OGLUM05G23700 OGLUM02G07970 OGLUM11G22270 OGLUM06G25340 OGLUM08G10070 OGLUM03G27210 EPlOGLuG00000001547 OGLUM04G14830 OGLUM02G37520 OGLUM04G15800 OGLUM08G04750 OGLUM02G28250 OGLUM01G20090 OGLUM04G06290 OGLUM06G12540
OGLUM02G24740 EPlOGLuG00000002942 OGLUM11G17530 OGLUM11G08380 OGLUM02G21760 OGLUM08G08550 OGLUM01G08250 OGLUM03G29350 OGLUM10G04900 OGLUM03G08530 OGLUM10G00060 OGLUM05G17180 OGLUM10G18030 OGLUM07G02080 OGLUM08G01130 OGLUM12G21790 OGLUM04G00190 OGLUM02G22310 OGLUM08G11930 OGLUM07G24050 OGLUM04G12020 OGLUM12G06780 OGLUM11G10740 OGLUM06G13230 OGLUM03G00080
OGLUM03G26120 OGLUM08G00100 EPlOGLuG00000000196 OGLUM03G00800 OGLUM01G03370 OGLUM09G12320 OGLUM11G20910 OGLUM05G25330 OGLUM02G19200 OGLUM10G09950 OGLUM11G02110 OGLUM01G49220 OGLUM02G34590 OGLUM02G05590 OGLUM06G20660 OGLUM01G24630 OGLUM12G16030
